MapMan bin: Protein translocation > nucleus > nucleocytoplasmic transport > nuclear pore complex (NPC) > inner ring > scaffold nucleoporin (NUP205)
Species: Avicennia marina
Database: MapMan bin assignment (PLAZA 5.0)
Identifier: 23.5.1.1.2.1
Parent bin: Protein translocation > nucleus > nucleocytoplasmic transport > nuclear pore complex (NPC) > inner ring

Genes assigned to this bin (1):
- MSTRG.19598
